Cucsa.026600 targets (part 1 of 4)
Cucumis sativus, PlantRegMap

Method: promoter scan with the factor's binding motif, no further support

Genes with the motif in their promoter (8619):
Cucsa.322200, Cucsa.359500, Cucsa.142560, Cucsa.049050, Cucsa.054570, Cucsa.143420, Cucsa.121900, Cucsa.345750, Cucsa.185390, Cucsa.057920, Cucsa.285330, Cucsa.179650, Cucsa.284410, Cucsa.033100, Cucsa.094150, Cucsa.030790, Cucsa.285530, Cucsa.003190, Cucsa.139270, Cucsa.143260, Cucsa.152130, Cucsa.084420, Cucsa.054040, Cucsa.245770, Cucsa.260970,
Cucsa.140570, Cucsa.075590, Cucsa.105190, Cucsa.160140, Cucsa.320420, Cucsa.333910, Cucsa.193410, Cucsa.219030, Cucsa.201280, Cucsa.142290, Cucsa.312720, Cucsa.002250, Cucsa.161450, Cucsa.386600, Cucsa.349500, Cucsa.144080, Cucsa.375430, Cucsa.079150, Cucsa.124040, Cucsa.141990, Cucsa.065970, Cucsa.363180, Cucsa.118710, Cucsa.219780, Cucsa.284880,
Cucsa.272310, Cucsa.112490, Cucsa.090740, Cucsa.365500, Cucsa.091740, Cucsa.119220, Cucsa.085880, Cucsa.136040, Cucsa.114820, Cucsa.303890, Cucsa.274390, Cucsa.107200, Cucsa.117240, Cucsa.286220, Cucsa.320980, Cucsa.139390, Cucsa.253330, Cucsa.053500, Cucsa.148140, Cucsa.038540, Cucsa.105430, Cucsa.073180, Cucsa.147560, Cucsa.041760, Cucsa.186200,
Cucsa.185120, Cucsa.363530, Cucsa.241950, Cucsa.046030, Cucsa.032080, Cucsa.335510, Cucsa.142210, Cucsa.289250, Cucsa.252430, Cucsa.381310, Cucsa.239750, Cucsa.356560, Cucsa.156410, Cucsa.200410, Cucsa.177560, Cucsa.311130, Cucsa.312810, Cucsa.181000, Cucsa.385140, Cucsa.156140, Cucsa.176150, Cucsa.386710, Cucsa.128380, Cucsa.275700, Cucsa.076020,
Cucsa.079160, Cucsa.382150, Cucsa.303960, Cucsa.091510, Cucsa.385240, Cucsa.252750, Cucsa.369470, Cucsa.357480, Cucsa.239230, Cucsa.337670, Cucsa.292330, Cucsa.339190, Cucsa.102620, Cucsa.395160, Cucsa.194390, Cucsa.161760, Cucsa.148330, Cucsa.359360, Cucsa.261720, Cucsa.095700, Cucsa.121750, Cucsa.242750, Cucsa.218300, Cucsa.047840, Cucsa.273690,
Cucsa.285600, Cucsa.147550, Cucsa.244200, Cucsa.259140, Cucsa.322040, Cucsa.394250, Cucsa.340170, Cucsa.143010, Cucsa.105220, Cucsa.260170, Cucsa.104890, Cucsa.078500, Cucsa.117080, Cucsa.308660, Cucsa.181170, Cucsa.151860, Cucsa.207290, Cucsa.244620, Cucsa.337860, Cucsa.165690, Cucsa.285110, Cucsa.213370, Cucsa.165450, Cucsa.259210, Cucsa.236500,
Cucsa.284170, Cucsa.122730, Cucsa.097070, Cucsa.090950, Cucsa.271450, Cucsa.073140, Cucsa.313990, Cucsa.101820, Cucsa.173650, Cucsa.218960, Cucsa.163000, Cucsa.352380, Cucsa.350840, Cucsa.160080, Cucsa.177620, Cucsa.067640, Cucsa.069480, Cucsa.286020, Cucsa.112590, Cucsa.113220, Cucsa.320390, Cucsa.303990, Cucsa.273700, Cucsa.398270, Cucsa.394450,
Cucsa.167580, Cucsa.201160, Cucsa.329670, Cucsa.163540, Cucsa.123070, Cucsa.259010, Cucsa.386580, Cucsa.072910, Cucsa.253730, Cucsa.017430, Cucsa.191660, Cucsa.045740, Cucsa.011680, Cucsa.313900, Cucsa.283870, Cucsa.165530, Cucsa.124960, Cucsa.132680, Cucsa.033170, Cucsa.284710, Cucsa.318700, Cucsa.144110, Cucsa.253620, Cucsa.244430, Cucsa.053390,
Cucsa.363640, Cucsa.197420, Cucsa.077190, Cucsa.176850, Cucsa.253180, Cucsa.303380, Cucsa.342160, Cucsa.242470, Cucsa.130360, Cucsa.308840, Cucsa.118810, Cucsa.197970, Cucsa.302030, Cucsa.132750, Cucsa.260270, Cucsa.271740, Cucsa.094520, Cucsa.180160, Cucsa.232850, Cucsa.153870, Cucsa.083710, Cucsa.362830, Cucsa.321290, Cucsa.095190, Cucsa.017330,
Cucsa.148190, Cucsa.047950, Cucsa.387700, Cucsa.155300, Cucsa.362720, Cucsa.032830, Cucsa.280870, Cucsa.112390, Cucsa.259720, Cucsa.251190, Cucsa.363170, Cucsa.019320, Cucsa.165990, Cucsa.167500, Cucsa.061580, Cucsa.362840, Cucsa.218970, Cucsa.106960, Cucsa.066540, Cucsa.308200, Cucsa.388100, Cucsa.045700, Cucsa.096770, Cucsa.101210, Cucsa.041810,
Cucsa.196850, Cucsa.270440, Cucsa.254620, Cucsa.328200, Cucsa.113150, Cucsa.178520, Cucsa.185630, Cucsa.286160, Cucsa.007310, Cucsa.054010, Cucsa.169520, Cucsa.159350, Cucsa.339450, Cucsa.242620, Cucsa.250090, Cucsa.103950, Cucsa.291660, Cucsa.251080, Cucsa.099900, Cucsa.367280, Cucsa.139680, Cucsa.140250, Cucsa.365150, Cucsa.394390, Cucsa.074570,
Cucsa.197170, Cucsa.141650, Cucsa.258980, Cucsa.151720, Cucsa.165230, Cucsa.205350, Cucsa.303730, Cucsa.286470, Cucsa.185350, Cucsa.115600, Cucsa.045810, Cucsa.228320, Cucsa.033660, Cucsa.260410, Cucsa.107990, Cucsa.181240, Cucsa.103810, Cucsa.147070, Cucsa.136410, Cucsa.384860, Cucsa.093700, Cucsa.164990, Cucsa.365840, Cucsa.313470, Cucsa.058410,
Cucsa.161620, Cucsa.282810, Cucsa.232630, Cucsa.181230, Cucsa.061750, Cucsa.251000, Cucsa.090130, Cucsa.204830, Cucsa.042750, Cucsa.017880, Cucsa.259870, Cucsa.384800, Cucsa.319890, Cucsa.302640, Cucsa.219850, Cucsa.232930, Cucsa.382040, Cucsa.255300, Cucsa.108600, Cucsa.078080, Cucsa.046960, Cucsa.158280, Cucsa.309460, Cucsa.304250, Cucsa.104020,
Cucsa.058100, Cucsa.327720, Cucsa.026480, Cucsa.036140, Cucsa.120990, Cucsa.107260, Cucsa.060080, Cucsa.054260, Cucsa.126810, Cucsa.368460, Cucsa.103400, Cucsa.102070, Cucsa.174430, Cucsa.250940, Cucsa.031950, Cucsa.273680, Cucsa.136770, Cucsa.363010, Cucsa.334580, Cucsa.127470, Cucsa.326900, Cucsa.087640, Cucsa.205140, Cucsa.185400, Cucsa.021710,
Cucsa.325870, Cucsa.127570, Cucsa.251730, Cucsa.088910, Cucsa.307130, Cucsa.083740, Cucsa.126670, Cucsa.200110, Cucsa.176890, Cucsa.185290, Cucsa.142680, Cucsa.199990, Cucsa.019870, Cucsa.046730, Cucsa.141980, Cucsa.046870, Cucsa.176810, Cucsa.046540, Cucsa.204420, Cucsa.136480, Cucsa.159600, Cucsa.112570, Cucsa.089020, Cucsa.185610, Cucsa.047880,
Cucsa.238150, Cucsa.249000, Cucsa.040630, Cucsa.136020, Cucsa.102920, Cucsa.340990, Cucsa.086940, Cucsa.257550, Cucsa.383860, Cucsa.139610, Cucsa.179980, Cucsa.134680, Cucsa.032130, Cucsa.192340, Cucsa.238530, Cucsa.091190, Cucsa.130200, Cucsa.162830, Cucsa.155310, Cucsa.394410, Cucsa.307470, Cucsa.152970, Cucsa.212300, Cucsa.107770, Cucsa.111910,
Cucsa.099340, Cucsa.205230, Cucsa.395710, Cucsa.045250, Cucsa.102770, Cucsa.288550, Cucsa.273430, Cucsa.196960, Cucsa.257040, Cucsa.125420, Cucsa.121990, Cucsa.048220, Cucsa.248350, Cucsa.135560, Cucsa.176030, Cucsa.078140, Cucsa.103080, Cucsa.359330, Cucsa.304060, Cucsa.189500, Cucsa.088490, Cucsa.041670, Cucsa.313100, Cucsa.005560, Cucsa.299400,
Cucsa.213590, Cucsa.094860, Cucsa.259570, Cucsa.111720, Cucsa.385740, Cucsa.140560, Cucsa.091020, Cucsa.159100, Cucsa.321940, Cucsa.079200, Cucsa.124780, Cucsa.241860, Cucsa.176500, Cucsa.121660, Cucsa.065870, Cucsa.360190, Cucsa.338010, Cucsa.175470, Cucsa.398240, Cucsa.311100, Cucsa.378720, Cucsa.219680, Cucsa.123160, Cucsa.201790, Cucsa.041610,
Cucsa.252660, Cucsa.332420, Cucsa.273130, Cucsa.357330, Cucsa.289010, Cucsa.066600, Cucsa.383470, Cucsa.254670, Cucsa.235820, Cucsa.355740.2, Cucsa.312310, Cucsa.050850, Cucsa.104520, Cucsa.373500, Cucsa.120160, Cucsa.111140, Cucsa.122750, Cucsa.011190, Cucsa.035660, Cucsa.301940, Cucsa.043720, Cucsa.033080, Cucsa.047500, Cucsa.018400, Cucsa.306950,
Cucsa.194230, Cucsa.337520, Cucsa.308150, Cucsa.104490, Cucsa.046600, Cucsa.009170, Cucsa.116910, Cucsa.396140, Cucsa.317350, Cucsa.397290, Cucsa.271470, Cucsa.360280, Cucsa.333410, Cucsa.258540, Cucsa.197330, Cucsa.286560, Cucsa.252090, Cucsa.242040, Cucsa.199940, Cucsa.130380, Cucsa.098230, Cucsa.105330, Cucsa.102550, Cucsa.292560, Cucsa.341480,
Cucsa.130050, Cucsa.340980, Cucsa.055330, Cucsa.031330, Cucsa.338170, Cucsa.308510, Cucsa.320930, Cucsa.077420, Cucsa.120830, Cucsa.017470, Cucsa.206800, Cucsa.122150, Cucsa.184950, Cucsa.078300, Cucsa.241990, Cucsa.357540, Cucsa.050880, Cucsa.359100, Cucsa.166880, Cucsa.045770, Cucsa.097470, Cucsa.033880, Cucsa.240770, Cucsa.357630, Cucsa.341670,
Cucsa.280190, Cucsa.334780, Cucsa.130120, Cucsa.192940, Cucsa.076000, Cucsa.339460, Cucsa.283740, Cucsa.155970, Cucsa.077010, Cucsa.265910, Cucsa.381900, Cucsa.165220, Cucsa.143280, Cucsa.242560, Cucsa.251470, Cucsa.340110, Cucsa.322810, Cucsa.327650.2, Cucsa.077120, Cucsa.255400, Cucsa.090640, Cucsa.087600, Cucsa.327810, Cucsa.177370, Cucsa.202370,
Cucsa.156120, Cucsa.043150, Cucsa.248880, Cucsa.300810, Cucsa.351260, Cucsa.253580, Cucsa.127960, Cucsa.045650, Cucsa.204410, Cucsa.192520, Cucsa.095220, Cucsa.352610, Cucsa.302570, Cucsa.271800, Cucsa.201240, Cucsa.356260, Cucsa.212680, Cucsa.118620, Cucsa.100140, Cucsa.047170, Cucsa.010690, Cucsa.250590, Cucsa.076320, Cucsa.192690, Cucsa.213150,
Cucsa.393950, Cucsa.385690, Cucsa.048620, Cucsa.239850, Cucsa.320160, Cucsa.033690, Cucsa.284790, Cucsa.312780, Cucsa.275410, Cucsa.123660, Cucsa.258420, Cucsa.291570, Cucsa.266030, Cucsa.353890, Cucsa.012080, Cucsa.149140, Cucsa.337490, Cucsa.391520, Cucsa.187490, Cucsa.043380, Cucsa.201380, Cucsa.079540, Cucsa.192540, Cucsa.198530, Cucsa.166480,
Cucsa.101560, Cucsa.277630, Cucsa.102260, Cucsa.145070, Cucsa.228220, Cucsa.069200, Cucsa.198860, Cucsa.280880, Cucsa.345890, Cucsa.165340, Cucsa.350910, Cucsa.245370, Cucsa.213100, Cucsa.134770, Cucsa.207240, Cucsa.319340, Cucsa.357290, Cucsa.077650, Cucsa.064420, Cucsa.143100, Cucsa.271430, Cucsa.172440, Cucsa.065820, Cucsa.023720, Cucsa.312990,
Cucsa.292860, Cucsa.195080, Cucsa.193130, Cucsa.032310, Cucsa.353210, Cucsa.161870, Cucsa.356630, Cucsa.046320, Cucsa.147620, Cucsa.054250, Cucsa.126870, Cucsa.239600, Cucsa.050000, Cucsa.365740, Cucsa.256290, Cucsa.213840, Cucsa.360070, Cucsa.394850, Cucsa.176360, Cucsa.363240, Cucsa.241080, Cucsa.350590, Cucsa.306650, Cucsa.149150, Cucsa.352600,
Cucsa.031890, Cucsa.196540, Cucsa.087460, Cucsa.132840, Cucsa.327740, Cucsa.213440, Cucsa.285770, Cucsa.129570, Cucsa.116770, Cucsa.360960, Cucsa.069140, Cucsa.095660, Cucsa.283490, Cucsa.341410, Cucsa.029930, Cucsa.086200, Cucsa.133380, Cucsa.185000, Cucsa.285540, Cucsa.282090, Cucsa.089910, Cucsa.213360, Cucsa.295070, Cucsa.392040, Cucsa.252030,
Cucsa.355680, Cucsa.310320, Cucsa.098700, Cucsa.274660, Cucsa.067670, Cucsa.213700, Cucsa.049010, Cucsa.363950, Cucsa.075320, Cucsa.362750, Cucsa.054490, Cucsa.158100, Cucsa.005110, Cucsa.100170, Cucsa.019310, Cucsa.099370, Cucsa.341740, Cucsa.069790, Cucsa.394150, Cucsa.078990, Cucsa.143410, Cucsa.006950, Cucsa.368600, Cucsa.108030, Cucsa.136560,
Cucsa.237840, Cucsa.088680, Cucsa.170170, Cucsa.207410, Cucsa.178990, Cucsa.274330, Cucsa.134450, Cucsa.067270, Cucsa.142780, Cucsa.394970, Cucsa.257250, Cucsa.008890, Cucsa.149880, Cucsa.323010, Cucsa.014090, Cucsa.383620, Cucsa.314010, Cucsa.152750, Cucsa.395780, Cucsa.049570, Cucsa.311650, Cucsa.212700, Cucsa.355590, Cucsa.285730, Cucsa.232270,
Cucsa.142420, Cucsa.172910, Cucsa.122680, Cucsa.285390, Cucsa.360210, Cucsa.196810, Cucsa.031980, Cucsa.320910, Cucsa.048190, Cucsa.271700, Cucsa.086850, Cucsa.126470, Cucsa.117230, Cucsa.213490, Cucsa.097370, Cucsa.078150, Cucsa.339870, Cucsa.107170, Cucsa.137330, Cucsa.364350, Cucsa.355960, Cucsa.253080, Cucsa.213560, Cucsa.285460, Cucsa.023010,
Cucsa.308330, Cucsa.260470, Cucsa.124290, Cucsa.342770, Cucsa.149170, Cucsa.098430, Cucsa.012700, Cucsa.120880, Cucsa.274750, Cucsa.272190, Cucsa.242980, Cucsa.112430, Cucsa.016360, Cucsa.099260, Cucsa.167120, Cucsa.010830, Cucsa.359340, Cucsa.362470, Cucsa.094080, Cucsa.123000, Cucsa.149940, Cucsa.104090, Cucsa.365850, Cucsa.112770, Cucsa.095250,
Cucsa.218910, Cucsa.111560, Cucsa.112170, Cucsa.253010, Cucsa.228370, Cucsa.076520, Cucsa.256110, Cucsa.098530, Cucsa.078340, Cucsa.178970, Cucsa.213520, Cucsa.280410, Cucsa.172160, Cucsa.213610, Cucsa.083780, Cucsa.096760, Cucsa.118900, Cucsa.257490, Cucsa.111110, Cucsa.378410, Cucsa.050090, Cucsa.054270, Cucsa.113690, Cucsa.049990, Cucsa.310720,
Cucsa.151330, Cucsa.012810, Cucsa.274400, Cucsa.142060, Cucsa.244700, Cucsa.252180, Cucsa.339590, Cucsa.341590, Cucsa.133130, Cucsa.349100, Cucsa.308550, Cucsa.109660, Cucsa.014030, Cucsa.305150, Cucsa.239500, Cucsa.362310, Cucsa.237920, Cucsa.176380, Cucsa.125330, Cucsa.014700, Cucsa.241290, Cucsa.066670, Cucsa.299740, Cucsa.072780, Cucsa.178500,
Cucsa.018410, Cucsa.335480, Cucsa.190200, Cucsa.095070, Cucsa.362870, Cucsa.022150, Cucsa.158900, Cucsa.075920, Cucsa.096900, Cucsa.195050, Cucsa.177200, Cucsa.051300, Cucsa.311050, Cucsa.386850, Cucsa.259840, Cucsa.178140, Cucsa.383710, Cucsa.120390, Cucsa.020110, Cucsa.143970, Cucsa.006260, Cucsa.300850, Cucsa.388380, Cucsa.308130, Cucsa.090550,
Cucsa.253590, Cucsa.388060, Cucsa.318650, Cucsa.170790, Cucsa.123240, Cucsa.240850, Cucsa.178400, Cucsa.239430, Cucsa.103530, Cucsa.377420, Cucsa.238300, Cucsa.394540, Cucsa.134830, Cucsa.085260, Cucsa.219970, Cucsa.308800, Cucsa.165070, Cucsa.132640, Cucsa.271750, Cucsa.095610, Cucsa.075810, Cucsa.349280, Cucsa.260950, Cucsa.133410, Cucsa.392020,
Cucsa.004500, Cucsa.161990, Cucsa.255410, Cucsa.047780, Cucsa.026590, Cucsa.129750, Cucsa.203800, Cucsa.311400, Cucsa.350780, Cucsa.176970, Cucsa.306830, Cucsa.357360, Cucsa.302060, Cucsa.078870, Cucsa.372140, Cucsa.306970, Cucsa.042500, Cucsa.112600, Cucsa.397650, Cucsa.151810, Cucsa.178710, Cucsa.056070, Cucsa.044790, Cucsa.254830, Cucsa.117100,
Cucsa.373440.1, Cucsa.118580, Cucsa.205730, Cucsa.108320, Cucsa.284270, Cucsa.383560, Cucsa.258920, Cucsa.337500, Cucsa.065880, Cucsa.352730, Cucsa.130230, Cucsa.310380, Cucsa.318530, Cucsa.047560, Cucsa.180010, Cucsa.123020, Cucsa.111840, Cucsa.074800, Cucsa.089150, Cucsa.302870, Cucsa.112830, Cucsa.282110, Cucsa.140510, Cucsa.092230, Cucsa.313640,
Cucsa.240180, Cucsa.218200, Cucsa.280210, Cucsa.045300, Cucsa.271140, Cucsa.219070, Cucsa.140660, Cucsa.057900, Cucsa.383800, Cucsa.003940, Cucsa.006230, Cucsa.205710, Cucsa.153090, Cucsa.047080, Cucsa.103870, Cucsa.047810, Cucsa.236610, Cucsa.342260, Cucsa.136400, Cucsa.299490, Cucsa.367020, Cucsa.249660, Cucsa.155410, Cucsa.343170, Cucsa.334770,
Cucsa.112580, Cucsa.184990, Cucsa.130060, Cucsa.178090, Cucsa.161410, Cucsa.117320, Cucsa.103980, Cucsa.182110, Cucsa.163770, Cucsa.256080, Cucsa.058000, Cucsa.185070, Cucsa.388650, Cucsa.378630, Cucsa.086840, Cucsa.228000, Cucsa.124770, Cucsa.123040, Cucsa.331860, Cucsa.066960, Cucsa.307310, Cucsa.157020, Cucsa.303790, Cucsa.192270, Cucsa.134460,
Cucsa.242660, Cucsa.083540, Cucsa.385880, Cucsa.098000, Cucsa.135630, Cucsa.365520, Cucsa.314000, Cucsa.197910, Cucsa.312530, Cucsa.280530, Cucsa.140360, Cucsa.044280, Cucsa.333900, Cucsa.076100, Cucsa.181480, Cucsa.149730, Cucsa.364900, Cucsa.259320, Cucsa.326150, Cucsa.097860, Cucsa.044630, Cucsa.244220, Cucsa.155400, Cucsa.054690, Cucsa.259940,
Cucsa.175710, Cucsa.284680, Cucsa.325860, Cucsa.103040, Cucsa.251530, Cucsa.365360, Cucsa.282020, Cucsa.298570, Cucsa.149600, Cucsa.252210, Cucsa.133550, Cucsa.286570, Cucsa.084950, Cucsa.141970, Cucsa.123210, Cucsa.090000, Cucsa.248580, Cucsa.130740, Cucsa.003200, Cucsa.281540, Cucsa.366760, Cucsa.056000, Cucsa.165610, Cucsa.046500, Cucsa.166420,
Cucsa.374660, Cucsa.109270, Cucsa.348970, Cucsa.118290, Cucsa.267130, Cucsa.004660, Cucsa.121590, Cucsa.352940, Cucsa.212250, Cucsa.264530, Cucsa.047690, Cucsa.340250, Cucsa.003950, Cucsa.184530, Cucsa.348690, Cucsa.249380, Cucsa.083760, Cucsa.142480, Cucsa.088050, Cucsa.130540, Cucsa.307520, Cucsa.102210, Cucsa.115660, Cucsa.177520, Cucsa.254880,
Cucsa.339810, Cucsa.059120, Cucsa.247730, Cucsa.139660, Cucsa.170700, Cucsa.094180, Cucsa.339110, Cucsa.090960, Cucsa.128620, Cucsa.130260, Cucsa.088610, Cucsa.164970, Cucsa.106560, Cucsa.239740, Cucsa.348540, Cucsa.101850, Cucsa.062730, Cucsa.307960, Cucsa.388580, Cucsa.362910, Cucsa.394020, Cucsa.012860, Cucsa.025290, Cucsa.321720, Cucsa.377380,
Cucsa.195710, Cucsa.360690, Cucsa.011340, Cucsa.395130, Cucsa.139350, Cucsa.387770, Cucsa.281110, Cucsa.386000, Cucsa.123170, Cucsa.386130, Cucsa.148410, Cucsa.106900, Cucsa.050930, Cucsa.133360, Cucsa.080150, Cucsa.301870, Cucsa.264000, Cucsa.186210, Cucsa.166900, Cucsa.360500, Cucsa.118950, Cucsa.088000, Cucsa.291770, Cucsa.022180, Cucsa.264760,
Cucsa.387680, Cucsa.120250, Cucsa.235560, Cucsa.319580, Cucsa.095930, Cucsa.142390, Cucsa.381830, Cucsa.083880, Cucsa.364560, Cucsa.209570, Cucsa.049880, Cucsa.169460, Cucsa.327710, Cucsa.074280, Cucsa.289000, Cucsa.058620, Cucsa.285440, Cucsa.234240, Cucsa.257650, Cucsa.339240, Cucsa.218920, Cucsa.069440, Cucsa.281450, Cucsa.260340, Cucsa.044400,
Cucsa.364660, Cucsa.340520, Cucsa.059750, Cucsa.220240, Cucsa.163610, Cucsa.266300, Cucsa.157380, Cucsa.112800, Cucsa.184840, Cucsa.054050, Cucsa.095740, Cucsa.350540, Cucsa.232360, Cucsa.306990, Cucsa.277240, Cucsa.306720, Cucsa.031540, Cucsa.132360, Cucsa.174610, Cucsa.158210, Cucsa.108120, Cucsa.084500, Cucsa.119000, Cucsa.364830, Cucsa.127090,
Cucsa.322800, Cucsa.177180, Cucsa.159850, Cucsa.177890, Cucsa.212380, Cucsa.327830, Cucsa.259030, Cucsa.034810, Cucsa.137540, Cucsa.366430, Cucsa.280560, Cucsa.102600, Cucsa.251640, Cucsa.194340, Cucsa.356210, Cucsa.097950, Cucsa.284950, Cucsa.126410, Cucsa.058060, Cucsa.065920, Cucsa.151820, Cucsa.228510, Cucsa.260250, Cucsa.349610, Cucsa.248560,
Cucsa.103270, Cucsa.201130, Cucsa.397400, Cucsa.260450, Cucsa.259040, Cucsa.164290, Cucsa.244420, Cucsa.331900, Cucsa.104860, Cucsa.089960, Cucsa.395670, Cucsa.083230, Cucsa.095640, Cucsa.031350, Cucsa.100090, Cucsa.097970, Cucsa.240390, Cucsa.272050, Cucsa.085300, Cucsa.025130, Cucsa.136230, Cucsa.392470, Cucsa.164630, Cucsa.151850, Cucsa.387950,
Cucsa.291300, Cucsa.178560, Cucsa.158760, Cucsa.340120, Cucsa.041680, Cucsa.179740, Cucsa.254800, Cucsa.192700, Cucsa.102530, Cucsa.341130, Cucsa.099820, Cucsa.118430, Cucsa.132560, Cucsa.312370, Cucsa.120400, Cucsa.213680, Cucsa.153120, Cucsa.128010, Cucsa.218310, Cucsa.199050, Cucsa.253800, Cucsa.145060, Cucsa.079760, Cucsa.342760, Cucsa.336900,
Cucsa.050830, Cucsa.158070, Cucsa.197190, Cucsa.109090, Cucsa.101980, Cucsa.132220, Cucsa.139400, Cucsa.273050, Cucsa.151630, Cucsa.184410, Cucsa.156200, Cucsa.349390, Cucsa.182200, Cucsa.046470, Cucsa.239390, Cucsa.292800, Cucsa.166000, Cucsa.090680, Cucsa.212450, Cucsa.197610, Cucsa.099760, Cucsa.345900, Cucsa.094260, Cucsa.212310, Cucsa.105780,
Cucsa.384760, Cucsa.245410, Cucsa.148720, Cucsa.258070, Cucsa.146990, Cucsa.135130, Cucsa.054230, Cucsa.197090, Cucsa.280610, Cucsa.183450, Cucsa.103280, Cucsa.193180, Cucsa.369200, Cucsa.362380, Cucsa.016510, Cucsa.119480, Cucsa.163590, Cucsa.185810, Cucsa.251900, Cucsa.341150, Cucsa.311850, Cucsa.259490, Cucsa.254820, Cucsa.146950, Cucsa.244270,
Cucsa.338990, Cucsa.130370, Cucsa.088110, Cucsa.025370, Cucsa.041860, Cucsa.126610, Cucsa.165880, Cucsa.108020, Cucsa.142870, Cucsa.061960, Cucsa.360540, Cucsa.192280, Cucsa.364430, Cucsa.245930, Cucsa.095870, Cucsa.048510, Cucsa.355780, Cucsa.123930, Cucsa.118890, Cucsa.197590, Cucsa.341640, Cucsa.074460, Cucsa.157270, Cucsa.042790, Cucsa.219450,
Cucsa.275780, Cucsa.201330, Cucsa.106480, Cucsa.100920, Cucsa.156390, Cucsa.322720, Cucsa.285690, Cucsa.197550, Cucsa.197030, Cucsa.058580, Cucsa.044520, Cucsa.158970, Cucsa.148650, Cucsa.385550, Cucsa.116350, Cucsa.391980, Cucsa.288880, Cucsa.045400, Cucsa.280640, Cucsa.165200, Cucsa.255600, Cucsa.280260, Cucsa.086030, Cucsa.089430, Cucsa.124310,
Cucsa.272180, Cucsa.385390, Cucsa.033900, Cucsa.356410, Cucsa.193100, Cucsa.162670, Cucsa.135580, Cucsa.367080, Cucsa.329260, Cucsa.065540, Cucsa.125540, Cucsa.167560, Cucsa.394360, Cucsa.095580, Cucsa.105570, Cucsa.194050, Cucsa.284300, Cucsa.254540, Cucsa.257100, Cucsa.217930, Cucsa.313520, Cucsa.366560, Cucsa.319540, Cucsa.104390, Cucsa.140690,
Cucsa.089500, Cucsa.052350, Cucsa.079560, Cucsa.272470, Cucsa.129730, Cucsa.137060, Cucsa.168260, Cucsa.312440, Cucsa.201260, Cucsa.011520, Cucsa.122880, Cucsa.141900, Cucsa.342740, Cucsa.011100, Cucsa.002310, Cucsa.149830, Cucsa.126750, Cucsa.132780, Cucsa.075580, Cucsa.119940, Cucsa.353770, Cucsa.333870, Cucsa.051100, Cucsa.359150, Cucsa.109420,
Cucsa.256460, Cucsa.256710, Cucsa.277230, Cucsa.086650, Cucsa.058390, Cucsa.352560, Cucsa.167140, Cucsa.146680, Cucsa.284940, Cucsa.091800, Cucsa.197250, Cucsa.130580, Cucsa.302150, Cucsa.177510, Cucsa.090820, Cucsa.158670, Cucsa.271260, Cucsa.126260, Cucsa.063660, Cucsa.307490, Cucsa.321030, Cucsa.012190, Cucsa.076190, Cucsa.310250, Cucsa.179940,
Cucsa.118450, Cucsa.149530, Cucsa.172150, Cucsa.255830, Cucsa.260290, Cucsa.391870, Cucsa.362260, Cucsa.322590, Cucsa.356740, Cucsa.094490, Cucsa.310230, Cucsa.201210, Cucsa.355570, Cucsa.124540, Cucsa.053970, Cucsa.282580, Cucsa.044680, Cucsa.338740, Cucsa.117790, Cucsa.090030, Cucsa.280270, Cucsa.037130, Cucsa.135670, Cucsa.050050, Cucsa.094030,
Cucsa.076400, Cucsa.341780, Cucsa.250240, Cucsa.130550, Cucsa.148880, Cucsa.101040, Cucsa.195200, Cucsa.378620, Cucsa.342020, Cucsa.206810, Cucsa.206000, Cucsa.102430, Cucsa.066120, Cucsa.124120, Cucsa.328220, Cucsa.312130, Cucsa.332620, Cucsa.047090, Cucsa.385670, Cucsa.261660, Cucsa.392480, Cucsa.356590, Cucsa.259540, Cucsa.350570, Cucsa.108770,
Cucsa.255710, Cucsa.112060, Cucsa.010930, Cucsa.336840, Cucsa.394940, Cucsa.161790, Cucsa.290060, Cucsa.209130, Cucsa.159790, Cucsa.121980, Cucsa.154540, Cucsa.395430, Cucsa.253460, Cucsa.273180, Cucsa.181440, Cucsa.150100, Cucsa.091050, Cucsa.012900, Cucsa.165100, Cucsa.111890, Cucsa.386880, Cucsa.338100, Cucsa.212730, Cucsa.126550, Cucsa.049950,
Cucsa.170720, Cucsa.360970, Cucsa.147930, Cucsa.000210, Cucsa.353110, Cucsa.218730, Cucsa.286530, Cucsa.010950, Cucsa.342320, Cucsa.152940, Cucsa.031200, Cucsa.085520, Cucsa.159670, Cucsa.044010, Cucsa.310110, Cucsa.331950, Cucsa.239640, Cucsa.337000, Cucsa.259160, Cucsa.328020, Cucsa.117410, Cucsa.292750, Cucsa.385100, Cucsa.095360, Cucsa.074350,
Cucsa.284990, Cucsa.119700, Cucsa.153370, Cucsa.043910, Cucsa.285680, Cucsa.352960, Cucsa.051270, Cucsa.126290, Cucsa.156280, Cucsa.160480, Cucsa.339180, Cucsa.099630, Cucsa.042830, Cucsa.096640, Cucsa.133210, Cucsa.339270, Cucsa.011060, Cucsa.362070, Cucsa.363310, Cucsa.365650, Cucsa.167540, Cucsa.337250, Cucsa.242800, Cucsa.342980, Cucsa.095200,
Cucsa.005310, Cucsa.105320, Cucsa.111680, Cucsa.090980, Cucsa.336010, Cucsa.126240, Cucsa.253400, Cucsa.254320, Cucsa.363660, Cucsa.160540, Cucsa.285920, Cucsa.377960, Cucsa.083890, Cucsa.392100, Cucsa.312500, Cucsa.302240, Cucsa.394870, Cucsa.205780, Cucsa.360380, Cucsa.365390, Cucsa.350820, Cucsa.105270, Cucsa.295130, Cucsa.132740, Cucsa.266060,
Cucsa.358680, Cucsa.339790, Cucsa.150240, Cucsa.312970, Cucsa.136090, Cucsa.352870, Cucsa.143430, Cucsa.040600, Cucsa.123050, Cucsa.334280, Cucsa.285930, Cucsa.136190, Cucsa.006210, Cucsa.183410, Cucsa.285830, Cucsa.308260, Cucsa.047070, Cucsa.111200, Cucsa.104680, Cucsa.120970, Cucsa.011690, Cucsa.292630, Cucsa.099780, Cucsa.311450, Cucsa.122000,
Cucsa.381870, Cucsa.310340, Cucsa.119890, Cucsa.135520, Cucsa.079410, Cucsa.045370, Cucsa.083800, Cucsa.178470, Cucsa.106670, Cucsa.265840, Cucsa.086380, Cucsa.360460, Cucsa.256130, Cucsa.017950, Cucsa.336830, Cucsa.074440, Cucsa.003860, Cucsa.385360, Cucsa.273530, Cucsa.251480, Cucsa.049020, Cucsa.157480, Cucsa.241240, Cucsa.139410, Cucsa.012110,
Cucsa.058180, Cucsa.001360, Cucsa.310240, Cucsa.207460, Cucsa.117200, Cucsa.136180, Cucsa.133180, Cucsa.079790, Cucsa.235550, Cucsa.008880, Cucsa.075820, Cucsa.156890, Cucsa.391650, Cucsa.322880, Cucsa.366770, Cucsa.103200, Cucsa.066350, Cucsa.242870, Cucsa.343110, Cucsa.316080, Cucsa.127580, Cucsa.256930, Cucsa.041590, Cucsa.283640, Cucsa.180090,
Cucsa.213780, Cucsa.059160, Cucsa.360480, Cucsa.322540, Cucsa.341140, Cucsa.187210, Cucsa.338450, Cucsa.391990, Cucsa.311660, Cucsa.359730, Cucsa.075510, Cucsa.349270, Cucsa.005500, Cucsa.326060, Cucsa.063650, Cucsa.017000, Cucsa.090310, Cucsa.341560, Cucsa.116470, Cucsa.045050, Cucsa.126370, Cucsa.352520, Cucsa.152620, Cucsa.321440, Cucsa.248400,
Cucsa.022130, Cucsa.357440, Cucsa.308850, Cucsa.132120, Cucsa.060610, Cucsa.313280, Cucsa.011480, Cucsa.176710, Cucsa.097400, Cucsa.124630, Cucsa.042370, Cucsa.228210, Cucsa.158230, Cucsa.386640, Cucsa.364130, Cucsa.097330, Cucsa.241970, Cucsa.160180, Cucsa.321340, Cucsa.266180, Cucsa.310970, Cucsa.181020, Cucsa.378710, Cucsa.311140, Cucsa.124710,
Cucsa.255030, Cucsa.011090, Cucsa.313420, Cucsa.046570, Cucsa.147010, Cucsa.311230, Cucsa.172480, Cucsa.379650, Cucsa.066200, Cucsa.326660, Cucsa.011290, Cucsa.172980, Cucsa.095680, Cucsa.059130, Cucsa.139310, Cucsa.113590, Cucsa.341270, Cucsa.348580, Cucsa.103990, Cucsa.245720, Cucsa.204990, Cucsa.378940, Cucsa.133120, Cucsa.306800, Cucsa.339740,
Cucsa.266320, Cucsa.089740, Cucsa.304260, Cucsa.011790, Cucsa.148360, Cucsa.219110, Cucsa.049850, Cucsa.322420, Cucsa.303300, Cucsa.102590, Cucsa.220260, Cucsa.124420, Cucsa.260130, Cucsa.106680, Cucsa.132340, Cucsa.273890, Cucsa.178380, Cucsa.017320, Cucsa.047400, Cucsa.077030, Cucsa.322630, Cucsa.397920, Cucsa.131250, Cucsa.162270, Cucsa.041490,
Cucsa.254040, Cucsa.205670, Cucsa.149930, Cucsa.044080, Cucsa.160230, Cucsa.323140, Cucsa.008070, Cucsa.312180, Cucsa.394480, Cucsa.366950, Cucsa.090600, Cucsa.289090, Cucsa.234140, Cucsa.218280, Cucsa.232090, Cucsa.056170, Cucsa.043530, Cucsa.340760, Cucsa.348900, Cucsa.310590, Cucsa.388160, Cucsa.132450, Cucsa.135770, Cucsa.176470, Cucsa.099470,
Cucsa.105880, Cucsa.352200, Cucsa.388510, Cucsa.353060, Cucsa.377340, Cucsa.339440, Cucsa.032510, Cucsa.162100, Cucsa.192640, Cucsa.350850, Cucsa.179240, Cucsa.169070, Cucsa.264750, Cucsa.180120, Cucsa.388670, Cucsa.161520, Cucsa.345970, Cucsa.175990, Cucsa.302300, Cucsa.108060, Cucsa.110090, Cucsa.047980, Cucsa.142200, Cucsa.381330, Cucsa.118850,
Cucsa.096300, Cucsa.359540, Cucsa.356140, Cucsa.023960, Cucsa.284230, Cucsa.236480, Cucsa.355600, Cucsa.169330, Cucsa.342900, Cucsa.208130, Cucsa.196510, Cucsa.032710, Cucsa.386760, Cucsa.339230, Cucsa.341380, Cucsa.250850, Cucsa.011230, Cucsa.044300, Cucsa.104550, Cucsa.272030, Cucsa.067000, Cucsa.032290, Cucsa.238290, Cucsa.348920, Cucsa.348630,
Cucsa.184510, Cucsa.053340, Cucsa.043130, Cucsa.256600, Cucsa.132230, Cucsa.066740, Cucsa.040620, Cucsa.071070, Cucsa.058760, Cucsa.162710, Cucsa.227400, Cucsa.172410, Cucsa.167210, Cucsa.285120, Cucsa.132660, Cucsa.166390, Cucsa.394370, Cucsa.098050, Cucsa.386860, Cucsa.252580, Cucsa.151870, Cucsa.199100, Cucsa.103260, Cucsa.311840, Cucsa.359130,
Cucsa.298410, Cucsa.244590, Cucsa.120310, Cucsa.395110, Cucsa.126990, Cucsa.165210, Cucsa.257380, Cucsa.089820, Cucsa.130760, Cucsa.173550, Cucsa.124840, Cucsa.363400, Cucsa.365760, Cucsa.111430, Cucsa.162190, Cucsa.068490, Cucsa.350960, Cucsa.053410, Cucsa.341760, Cucsa.010910, Cucsa.130700, Cucsa.155500, Cucsa.046450, Cucsa.268990, Cucsa.132030,
Cucsa.083210, Cucsa.034400, Cucsa.258000, Cucsa.176770, Cucsa.356820, Cucsa.085630, Cucsa.341240, Cucsa.248860, Cucsa.335530, Cucsa.135730, Cucsa.219150, Cucsa.178450, Cucsa.193980, Cucsa.085840, Cucsa.107720, Cucsa.066440, Cucsa.337230, Cucsa.175300, Cucsa.144120, Cucsa.306490, Cucsa.106400, Cucsa.349230, Cucsa.067070, Cucsa.370600, Cucsa.257520,
Cucsa.012060, Cucsa.188900, Cucsa.299600, Cucsa.179870, Cucsa.360130, Cucsa.234090, Cucsa.337610, Cucsa.200010, Cucsa.366180, Cucsa.348840, Cucsa.134820, Cucsa.094050, Cucsa.220150, Cucsa.244650, Cucsa.285470, Cucsa.360800, Cucsa.378900, Cucsa.177170, Cucsa.321270, Cucsa.128430, Cucsa.066460, Cucsa.059560, Cucsa.085250, Cucsa.152740, Cucsa.061600,
Cucsa.180150, Cucsa.011020, Cucsa.169580, Cucsa.154520, Cucsa.106470, Cucsa.089980, Cucsa.306450, Cucsa.161710, Cucsa.393880, Cucsa.319430, Cucsa.350870, Cucsa.085790, Cucsa.017920, Cucsa.364850, Cucsa.240960, Cucsa.109130, Cucsa.280370, Cucsa.109440, Cucsa.338130, Cucsa.058860, Cucsa.397990, Cucsa.310900, Cucsa.304690, Cucsa.181700, Cucsa.053570,
Cucsa.058750, Cucsa.185010, Cucsa.267230, Cucsa.097530, Cucsa.096620, Cucsa.042400, Cucsa.143050, Cucsa.283260, Cucsa.249900, Cucsa.031790, Cucsa.257960, Cucsa.162820, Cucsa.162470, Cucsa.089030, Cucsa.176870, Cucsa.323000, Cucsa.232250, Cucsa.399990, Cucsa.178350, Cucsa.310760, Cucsa.285620, Cucsa.142750, Cucsa.252420, Cucsa.119730, Cucsa.048370,
Cucsa.257680, Cucsa.119390, Cucsa.192120, Cucsa.260100, Cucsa.260140, Cucsa.388680, Cucsa.213070, Cucsa.217950, Cucsa.066280, Cucsa.106950, Cucsa.362510, Cucsa.342970, Cucsa.232430, Cucsa.005140, Cucsa.078110, Cucsa.280320, Cucsa.252000, Cucsa.119600, Cucsa.277310, Cucsa.149610, Cucsa.129110, Cucsa.360520, Cucsa.044350, Cucsa.099120, Cucsa.159760,
Cucsa.120420, Cucsa.334820, Cucsa.077200, Cucsa.199810, Cucsa.368360, Cucsa.146980, Cucsa.384880, Cucsa.370390, Cucsa.110080, Cucsa.193160, Cucsa.147040, Cucsa.275500, Cucsa.029480, Cucsa.050160, Cucsa.322640, Cucsa.368930, Cucsa.107970, Cucsa.213230, Cucsa.348560, Cucsa.383850, Cucsa.006220, Cucsa.046330, Cucsa.149700, Cucsa.327120, Cucsa.318620,
Cucsa.255680, Cucsa.125490, Cucsa.236670, Cucsa.379760, Cucsa.310660, Cucsa.067330, Cucsa.272100, Cucsa.037080, Cucsa.228470, Cucsa.099860, Cucsa.256880, Cucsa.185920, Cucsa.385990, Cucsa.250290, Cucsa.025330, Cucsa.085240, Cucsa.098210, Cucsa.257600, Cucsa.252820, Cucsa.075970, Cucsa.133080, Cucsa.237560, Cucsa.259230, Cucsa.172970, Cucsa.133420,
Cucsa.195210, Cucsa.094990, Cucsa.186160, Cucsa.169260, Cucsa.311020, Cucsa.160830, Cucsa.032530, Cucsa.252840, Cucsa.303440, Cucsa.391960, Cucsa.069240, Cucsa.316070, Cucsa.102570, Cucsa.362340, Cucsa.280490, Cucsa.026500, Cucsa.387800, Cucsa.282780, Cucsa.054180, Cucsa.353270, Cucsa.212840, Cucsa.053580, Cucsa.064390, Cucsa.265810, Cucsa.395380,
Cucsa.101130, Cucsa.352440, Cucsa.066150, Cucsa.161550, Cucsa.274650, Cucsa.195160, Cucsa.139070, Cucsa.385250, Cucsa.334300, Cucsa.261710, Cucsa.386720, Cucsa.350530, Cucsa.128260, Cucsa.090250, Cucsa.351250, Cucsa.113100, Cucsa.139490, Cucsa.395340, Cucsa.058310, Cucsa.322230, Cucsa.284980, Cucsa.188190, Cucsa.355990, Cucsa.178660, Cucsa.271200,
Cucsa.102830, Cucsa.207260, Cucsa.360990, Cucsa.202080, Cucsa.202160, Cucsa.212400, Cucsa.147970, Cucsa.157140, Cucsa.327940, Cucsa.144310, Cucsa.103300, Cucsa.139360, Cucsa.253090, Cucsa.174710, Cucsa.031590, Cucsa.247830, Cucsa.056030, Cucsa.114910, Cucsa.012990, Cucsa.089370, Cucsa.099540, Cucsa.019910, Cucsa.252740, Cucsa.395150, Cucsa.348550,
Cucsa.086190, Cucsa.152990, Cucsa.032030, Cucsa.219430, Cucsa.228150, Cucsa.271790, Cucsa.166760, Cucsa.383480, Cucsa.029910, Cucsa.348530, Cucsa.385190, Cucsa.103600, Cucsa.012730, Cucsa.175840, Cucsa.114700, Cucsa.311540, Cucsa.218780, Cucsa.094300, Cucsa.321160, Cucsa.198550, Cucsa.362780, Cucsa.266010, Cucsa.001400, Cucsa.007820, Cucsa.112110,
Cucsa.239350, Cucsa.092380, Cucsa.161380, Cucsa.383880, Cucsa.029410, Cucsa.166310, Cucsa.112840, Cucsa.276280, Cucsa.349580, Cucsa.053920, Cucsa.162020, Cucsa.130490, Cucsa.014500, Cucsa.303830, Cucsa.319410, Cucsa.084580, Cucsa.126890, Cucsa.111310, Cucsa.255080, Cucsa.397860, Cucsa.256340, Cucsa.091860, Cucsa.088530, Cucsa.302070, Cucsa.151960,
Cucsa.096800, Cucsa.048930, Cucsa.242120, Cucsa.007260, Cucsa.097930, Cucsa.096090, Cucsa.105920, Cucsa.316140, Cucsa.078020, Cucsa.382210, Cucsa.074190, Cucsa.276260, Cucsa.077670, Cucsa.109800, Cucsa.134730, Cucsa.280860, Cucsa.150220, Cucsa.109490, Cucsa.321530, Cucsa.348880, Cucsa.359950, Cucsa.047310, Cucsa.271480, Cucsa.340410, Cucsa.068450
